Multi-process regulation > ppGpp (hyperphosphorylated guanylate) signalling
Quercus lobata, MapMan bin assignment (PLAZA 5.0)

Identifier: 27.13
Parent bin: Multi-process regulation
Child terms with annotated genes: Multi-process regulation > ppGpp (hyperphosphorylated guanylate) signalling > ppGpp synthetase (CRSH) (1); Multi-process regulation > ppGpp (hyperphosphorylated guanylate) signalling > bifunctional ppGpp synthetase and hydrolase (RSH) (1); Multi-process regulation > ppGpp (hyperphosphorylated guanylate) signalling > ppGpp hydrolase (RSH1) (1)

Multi-process regulation > ppGpp (hyperphosphorylated guanylate) signalling > ppGpp synthetase (CRSH) (1):
- CRSH (Ca2+-activated RelA/spot-like protein)

Multi-process regulation > ppGpp (hyperphosphorylated guanylate) signalling > bifunctional ppGpp synthetase and hydrolase (RSH) (1):
- LOC115989755 (probable GTP diphosphokinase RSH2, chloroplastic)

Multi-process regulation > ppGpp (hyperphosphorylated guanylate) signalling > ppGpp hydrolase (RSH1) (1):
RSH1
